Starch and sucrose metabolism - Vibrio antiquarius
KEGG pathway vex00500
Organism: Vibrio antiquarius (Prokaryotes > Bacteria > other Gammaproteobacteria > Vibrio)
Projected from a reference pathway through KEGG orthologs, so not all of it need apply to this organism.
Class: Metabolism > Carbohydrate metabolism

[Glycogen biosynthesis, glucose-1P => glycogen/starch (module M00854, complete in this genome)]
1) D-Glucose 1-phosphate => UDP-glucose. UTP + D-Glucose 1-phosphate <=> Diphosphate + UDP-glucose (R00289, EC 2.7.7.9). Catalysed by UTP--glucose-1-phosphate uridylyltransferase: VEA_002361.
2) UDP-glucose => Amylose. Reaction R00292. No gene is listed for this step.
3) From the substrate of step 1: D-Glucose 1-phosphate => ADP-glucose. ATP + D-Glucose 1-phosphate <=> Diphosphate + ADP-glucose (R00948, EC 2.7.7.27). Catalysed by glucose-1-phosphate adenylyltransferase: VEA_000209, VEA_003947.
4) ADP-glucose => Amylose. ADP-glucose + Amylose <=> ADP + Amylose (R02421, EC 2.4.1.21). Catalysed by starch synthase: VEA_003946.
5) Amylose <=> Starch (R02110, EC 2.4.1.18). Catalysed by 1,4-alpha-glucan branching enzyme: VEA_001105.

[Glycogen degradation, glycogen => glucose-6P (module M00855, complete in this genome)]
1) Starch => D-Glucose 1-phosphate. Starch + Orthophosphate <=> Amylose + D-Glucose 1-phosphate (R02111, EC 2.4.1.1). Catalysed by glycogen phosphorylase: VEA_001103; 4-alpha-glucanotransferase: VEA_001104; pullulanase: VEA_001089.
2) D-Glucose 1-phosphate <=> D-Glucose 6-phosphate (R08639, EC 5.4.2.2). Catalysed by phosphoglucomutase: VEA_004120.

[Further reactions]
- Starch => Maltodextrin. Starch + n H2O <=> (n+1) Maltodextrin (R11261, EC 3.2.1.68). Catalysed by isoamylase: VEA_001083.
- D-Glucose 6-phosphate <=> D-Fructose 6-phosphate (R00771, EC 5.3.1.9). Catalysed by glucose-6-phosphate isomerase: VEA_002341.
- alpha,alpha'-Trehalose 6-phosphate => D-Glucose + D-Glucose 6-phosphate. H2O + alpha,alpha'-Trehalose 6-phosphate <=> D-Glucose + D-Glucose 6-phosphate (R00837, EC 3.2.1.93). Catalysed by trehalose-6-phosphate hydrolase: VEA_004234.
- alpha,alpha-Trehalose => alpha,alpha'-Trehalose 6-phosphate. alpha,alpha-Trehalose + Protein N(pi)-phospho-L-histidine <=> alpha,alpha'-Trehalose 6-phosphate + Protein histidine (R02780, EC 2.7.1.201). Catalysed by sugar PTS system EIIA component: VEA_004159; trehalose PTS system EIIBC or EIIBCA component: VEA_004235.
- Cellobiose => 6-Phospho-beta-D-glucosyl-(1,4)-D-glucose. Protein N(pi)-phospho-L-histidine + Cellobiose <=> Protein histidine + 6-Phospho-beta-D-glucosyl-(1,4)-D-glucose (R11172, EC 2.7.1.205). Catalysed by cellobiose PTS system EIIA component: VEA_002437; cellobiose PTS system EIIB component: VEA_002435; cellobiose PTS system EIIC component: VEA_002436.
- 6-Phospho-beta-D-glucosyl-(1,4)-D-glucose => D-Glucose 6-phosphate + D-Glucose. 6-Phospho-beta-D-glucosyl-(1,4)-D-glucose + H2O <=> D-Glucose + D-Glucose 6-phosphate (R00839, EC 3.2.1.86). Catalysed by 6-phospho-beta-glucosidase: VEA_002438; 6-phospho-beta-glucosidase: VEA_000818.
- Starch <=> Dextrin + Maltose (R02112, EC 3.2.1.1). Catalysed by alpha-amylase: VEA_002001, VEA_001107, VEA_000056, VEA_001376.
- Maltose => D-Glucose. Maltose + H2O <=> 2 D-Glucose (R00028, EC 3.2.1.20). Catalysed by alpha-glucosidase: VEA_002973.
- Maltose => Maltose 6'-phosphate. Protein N(pi)-phospho-L-histidine + Maltose <=> Protein histidine + Maltose 6'-phosphate (R04111, EC 2.7.1.208). Catalysed by alpha-glucoside PTS system EIICB component: VEA_000410; sugar PTS system EIIA component: VEA_004159.
- Maltose => D-Glucose + Amylose. Amylose + n D-Glucose <=> n Maltose (R05196, EC 2.4.1.25). Catalysed by 4-alpha-glucanotransferase: VEA_001104.
- Maltodextrin => Maltose. Maltodextrin + H2O <=> Maltose (R11262, EC 3.2.1.1). Catalysed by alpha-amylase: VEA_002001, VEA_001107, VEA_000056, VEA_001376.
- Sucrose => D-Glucose + D-Fructose. Sucrose + H2O <=> D-Fructose + D-Glucose (R00801, EC 3.2.1.20, 3.2.1.26). Catalysed by alpha-glucosidase: VEA_002973; beta-fructofuranosidase: VEA_000597.
- D-Fructose => D-Fructose 6-phosphate. ATP + D-Fructose <=> ADP + D-Fructose 6-phosphate (R00760, EC 2.7.1.4). Catalysed by fructokinase: VEA_000598.
- Sucrose => Sucrose 6-phosphate. Sucrose + Protein N(pi)-phospho-L-histidine <=> Sucrose 6-phosphate + Protein histidine (R00811, EC 2.7.1.211). Catalysed by sucrose PTS system EIIBCA or EIIBC component: VEA_000599.
- Sucrose 6-phosphate => D-Fructose + D-Glucose 6-phosphate. Sucrose 6-phosphate + H2O <=> D-Fructose + D-Glucose 6-phosphate (R03921, EC 3.2.1.26). Catalysed by beta-fructofuranosidase: VEA_000597.

[Modules complete in this genome]
- Glycogen degradation, glycogen => glucose-6P (M00855)
- Glycogen biosynthesis, glucose-1P => glycogen/starch (M00854)
